Siroheme biosynthesis in Candida albicans WO-1

Class: Porphyrin-containing compound metabolism. Proteins placed by automatic annotation (unreviewed entries).

Other members. Genes: CAWG_03028 (C4YP82)
